A KEGG organism pathway
Organism: Candidatus Pelagibacter sp. IMCC9063 (Prokaryotes > Bacteria > Alphaproteobacteria > Pelagibacter)
Projected from a reference pathway through KEGG orthologs, so not all of it need apply to this organism.

Reaction sequence 1
Step 1: D-Fructose 6-phosphate => D-Glucosamine 6-phosphate. L-Glutamine + D-Fructose 6-phosphate <=> L-Glutamate + D-Glucosamine 6-phosphate (R00768, EC 2.6.1.16). Catalysed by glutamine---fructose-6-phosphate transaminase (isomerizing): SAR11G3_01272.
Step 2: D-Glucosamine 6-phosphate <=> alpha-D-Glucosamine 1-phosphate. alpha-D-Glucosamine 1-phosphate <=> D-Glucosamine 6-phosphate (R02060, EC 5.4.2.10). Catalysed by phosphoglucosamine mutase: SAR11G3_01413.
Step 3: alpha-D-Glucosamine 1-phosphate => N-Acetyl-alpha-D-glucosamine 1-phosphate. Acetyl-CoA + alpha-D-Glucosamine 1-phosphate <=> CoA + N-Acetyl-alpha-D-glucosamine 1-phosphate (R05332, EC 2.3.1.157). Catalysed by bifunctional UDP-N-acetylglucosamine pyrophosphorylase / glucosamine-1-phosphate N-acetyltransferase: SAR11G3_01273.
Step 4: N-Acetyl-alpha-D-glucosamine 1-phosphate => UDP-N-acetyl-alpha-D-glucosamine. UTP + N-Acetyl-alpha-D-glucosamine 1-phosphate <=> Diphosphate + UDP-N-acetyl-alpha-D-glucosamine (R00416, EC 2.7.7.23). Catalysed by bifunctional UDP-N-acetylglucosamine pyrophosphorylase / glucosamine-1-phosphate N-acetyltransferase: SAR11G3_01273.
Step 5: UDP-N-acetyl-alpha-D-glucosamine => UDP-N-acetyl-3-(1-carboxyvinyl)-D-glucosamine. Phosphoenolpyruvate + UDP-N-acetyl-alpha-D-glucosamine <=> UDP-N-acetyl-3-(1-carboxyvinyl)-D-glucosamine + Orthophosphate (R00660, EC 2.5.1.7). Catalysed by UDP-N-acetylglucosamine 1-carboxyvinyltransferase: SAR11G3_00630.
Step 6: UDP-N-acetyl-3-(1-carboxyvinyl)-D-glucosamine => UDP-N-acetylmuramate. UDP-N-acetylmuramate + NAD+ <=> UDP-N-acetyl-3-(1-carboxyvinyl)-D-glucosamine + NADH + H+ (R03191, EC 1.3.1.98). Catalysed by UDP-N-acetylmuramate dehydrogenase: SAR11G3_00762. Alternatively: UDP-N-acetylmuramate + NADP+ <=> UDP-N-acetyl-3-(1-carboxyvinyl)-D-glucosamine + NADPH + H+ (R03192, EC 1.3.1.98). Catalysed by UDP-N-acetylmuramate dehydrogenase: SAR11G3_00762.

Reaction sequence 2
Step 1: D-Fructose 6-phosphate <=> D-Mannose 6-phosphate. D-Mannose 6-phosphate <=> D-Fructose 6-phosphate (R00772, EC 5.3.1.8). Catalysed by mannose-1-phosphate guanylyltransferase / mannose-6-phosphate isomerase: SAR11G3_01091.
Step 2: D-Mannose 6-phosphate <=> D-Mannose 1-phosphate (R01818, EC 5.4.2.8). Catalysed by phosphomannomutase / phosphoglucomutase: SAR11G3_01287.
Step 3: D-Mannose 1-phosphate <=> GDP-mannose. GTP + D-Mannose 1-phosphate <=> Diphosphate + GDP-mannose (R00885, EC 2.7.7.13). Catalysed by mannose-1-phosphate guanylyltransferase / mannose-6-phosphate isomerase: SAR11G3_01091.

Reaction sequence 3 (genes listed for only part of it)
Step 1: 1,6-Anhydro-N-acetyl-beta-muramate => N-Acetylmuramic acid 6-phosphate. ATP + 1,6-Anhydro-N-acetyl-beta-muramate + H2O <=> ADP + N-Acetylmuramic acid 6-phosphate (R12755, EC 2.7.1.170). Catalysed by anhydro-N-acetylmuramic acid kinase: SAR11G3_01330.
Step 2: N-Acetylmuramic acid 6-phosphate => N-Acetylmuramate. Reaction R11785. No gene is listed for this step.
Step 3: N-Acetylmuramate => N-Acetylmuramic acid alpha-1-phosphate. N-Acetylmuramate + ATP <=> N-Acetylmuramic acid alpha-1-phosphate + ADP (R11024, EC 2.7.1.221). Catalysed by N-acetylmuramate 1-kinase: SAR11G3_00304.
Step 4: N-Acetylmuramic acid alpha-1-phosphate => UDP-N-acetylmuramate. N-Acetylmuramic acid alpha-1-phosphate + UTP <=> UDP-N-acetylmuramate + Diphosphate (R11025, EC 2.7.7.99). Catalysed by N-acetyl-alpha-D-muramate 1-phosphate uridylyltransferase: SAR11G3_00303.

Reaction sequence 4 (genes listed for only part of it)
Step 1: alpha-D-Glucose => alpha-D-Glucose 6-phosphate. Reaction R01786 or R02189. No gene is listed for this step.
Step 2: alpha-D-Glucose 6-phosphate <=> D-Glucose 1-phosphate. D-Glucose 1-phosphate <=> alpha-D-Glucose 6-phosphate (R00959, EC 5.4.2.2). Catalysed by phosphomannomutase / phosphoglucomutase: SAR11G3_01287.
Step 3: D-Glucose 1-phosphate <=> UDP-glucose. UTP + D-Glucose 1-phosphate <=> Diphosphate + UDP-glucose (R00289, EC 2.7.7.9). Catalysed by UTP--glucose-1-phosphate uridylyltransferase: SAR11G3_01194.

Further reactions
UDP-glucose => UDP-glucuronate. UDP-glucose + H2O + 2 NAD+ <=> UDP-glucuronate + 2 NADH + 2 H+ (R00286, EC 1.1.1.22). Catalysed by UDPglucose 6-dehydrogenase: SAR11G3_01193.
UDP-glucose <=> UDP-alpha-D-galactose (R00291, EC 5.1.3.2). Catalysed by UDP-glucose 4-epimerase: SAR11G3_00029.
N-Acetyl-D-glucosamine => N-Acetyl-alpha-D-glucosamine 1-phosphate. N-Acetyl-D-glucosamine + ATP <=> N-Acetyl-alpha-D-glucosamine 1-phosphate + ADP (R08968, EC 2.7.1.162, 2.7.1.-). Catalysed by N-acetylmuramate 1-kinase: SAR11G3_00304.
Chitobiose => N-Acetyl-D-glucosamine. Chitobiose + H2O <=> 2 N-Acetyl-D-glucosamine (R00022, EC 3.2.1.52). Catalysed by beta-N-acetylhexosaminidase: SAR11G3_01097.
alpha-D-Glucose 6-phosphate <=> beta-D-Fructose 6-phosphate (R02740, EC 5.3.1.9). Catalysed by glucose-6-phosphate isomerase: SAR11G3_00650.
alpha-D-Glucose 6-phosphate <=> D-Fructose 6-phosphate (R13199, EC 5.3.1.9). Catalysed by glucose-6-phosphate isomerase: SAR11G3_00650.
D-Glucose 1-phosphate <=> CDP-glucose. CTP + D-Glucose 1-phosphate <=> Diphosphate + CDP-glucose (R00956, EC 2.7.7.33). Catalysed by glucose-1-phosphate cytidylyltransferase: SAR11G3_00082.
GDP-mannose <=> GDP-L-galactose (R00889, EC 5.1.3.18). Catalysed by GDP-D-mannose 3', 5'-epimerase: SAR11G3_00062.
GDP-mannose <=> GDP-L-gulose (R07672, EC 5.1.3.18). Catalysed by GDP-D-mannose 3', 5'-epimerase: SAR11G3_00062.

Other genes on the map
SAR11G3_00103: UDP-N-acetylglucosamine 4,6-dehydratase [K15894; EC 4.2.1.115]
SAR11G3_00045: capsular polysaccharide biosynthesis protein CapD [K15894; EC 4.2.1.115]
SAR11G3_00102: UDP-N-acetylglucosamine 4,6-dehydratase [K15899; EC 2.7.7.81]
SAR11G3_00117: UDP-N-acetylglucosamine 2-epimerase [K18429; EC 3.2.1.184]
SAR11G3_00118: N-acetylneuraminate synthase [K18430; EC 2.5.1.101]
SAR11G3_00107: acylneuraminate cytidylyltransferase [K18431; EC 2.7.7.82]
SAR11G3_00081: CDP-glucose 4,6-dehydratase-like protein [K01709; EC 4.2.1.45]

Name of this pathway: Amino sugar and nucleotide sugar metabolism - Candidatus Pelagibacter sp. IMCC9063
KEGG pathway pel00520
Class: Metabolism > Glycan biosynthesis and metabolism

Modules complete in this genome
UDP-GlcNAc biosynthesis, prokaryotes, Fru-6P => UDP-GlcNAc (M00909)
UDP-MurNAc biosynthesis, Fru-6P => UDP-MurNAc (M00995)
GDP-Man biosynthesis, Fru-6P => GDP-Man (M01000)
